IMP biosynthesis via salvage pathway in Pluvianellus socialis

Class: Purine metabolism. Proteins placed by automatic annotation (unreviewed entries).

Other members. Genes: Ampd2_0 (PLUSOC_R12065, A0A7L3CWG2), Ampd1 (PLUSOC_R01452, A0A7L3D269), Ampd3 (PLUSOC_R10829, A0A7L3DER9)
